SRR22360838_bin.6 (ParkinsonLab/Chicken_microbiome): guanosine nucleotides degradation III
Organism: Candidatus Ureaplasma intestinipullorum
11 reactions and 2 genes.
The model file names no subsystems; reactions are grouped by the subsystem or pathway that their identifiers have in BiGG, VMH, KEGG or MetaCyc, so a group may be only a fragment of its pathway.

- Phosphate + Adenosine <=> Adenine + Ribose 1-phosphate in the cytosol. Adenosine:phosphate alpha-D-ribosyltransferase (EC 2.4.2.1), encoded by k141_15521_8863_9567.
- Phosphate + Deoxyadenosine <=> Adenine + deoxyribose-1-phosphate in the cytosol. Deoxyadenosine:orthophosphate ribosyltransferase (EC 2.4.2.1), encoded by k141_15521_8863_9567.
- Phosphate + Deoxyguanosine <=> Guanine + deoxyribose-1-phosphate in the cytosol. Deoxyguanosine:orthophosphate ribosyltransferase (EC 2.4.2.2, 2.4.2.4), encoded by k141_15521_8863_9567 or k141_20923_27940_26747.
- Phosphate + Guanosine <=> Ribose 1-phosphate + Guanine in the cytosol. guanosine:phosphate alpha-D-ribosyltransferase (EC 2.4.2.1), encoded by k141_15521_8863_9567.
- Phosphate + Inosine <=> Ribose 1-phosphate + HYXN in the cytosol. inosine:phosphate alpha-D-ribosyltransferase (EC 2.4.2.1), encoded by k141_15521_8863_9567.
- Phosphate + Deoxyinosine <=> deoxyribose-1-phosphate + HYXN in the cytosol. Deoxyinosine:orthophosphate ribosyltransferase (EC 2.4.2.2, 2.4.2.4), encoded by k141_15521_8863_9567 or k141_20923_27940_26747.
- Phosphate + Deoxyuridine <=> Uracil + deoxyribose-1-phosphate in the cytosol. deoxyuridine:orthophosphate 2-deoxy-D-ribosyltransferase (EC 2.4.2.2, 2.4.2.4), encoded by k141_15521_8863_9567 or k141_20923_27940_26747.
- Phosphate + Nebularine <=> Ribose 1-phosphate + Purine in the cytosol. purine-nucleoside:phosphate ribosyltransferase (EC 2.4.2.1), encoded by k141_15521_8863_9567.
- Phosphate + N-Ribosylnicotinamide => H+ + Ribose 1-phosphate + Nicotinamide in the cytosol. N-Ribosylnicotinamide:orthophosphate ribosyltransferase (EC 2.4.2.1), encoded by k141_15521_8863_9567.
- Phosphate + Nicotinate D-ribonucleoside => H+ + Ribose 1-phosphate + Niacin in the cytosol. Nicotinate D-ribonucleoside:orthophosphate ribosyltransferase (EC 2.4.2.1), encoded by k141_15521_8863_9567.
- Phosphate + Xanthosine => Ribose 1-phosphate + XAN in the cytosol. Xanthosine:orthophosphate ribosyltransferase (EC 2.4.2.1), encoded by k141_15521_8863_9567.

Genes: k141_15521_8863_9567, k141_20923_27940_26747